Organism: Oryza nivara
Source: OnivaraCyc enzyme list, placed on PMN pathways by enzyme name (computationally predicted pathway/genome database)

Steps:
1. ethanol + NAD+ <=> acetaldehyde + NADH + H+ (EC 1.1.1.1)
   enzyme: alcohol dehydrogenase, encoded by ONIVA02G27760, ONIVA05G11550, ONIVA05G11600, ONIVA05G11610, ONIVA02G06300, ONIVA02G06310, ONIVA10G03100, ONIVA07G22030, ONIVA07G22040, ONIVA02G39890

Genes (10): ONIVA02G27760, ONIVA05G11550, ONIVA05G11600, ONIVA05G11610, ONIVA02G06300, ONIVA02G06310, ONIVA10G03100, ONIVA07G22030, ONIVA07G22040, ONIVA02G39890

This is the pathway acetaldehyde biosynthesis I

Identifier: PWY-6333
Synonyms: anoxic acetaldehyde biosynthesis; flooding related acetaldehyde biosynthesis
Pathway class: Acetaldehyde Biosynthesis
Linked pathways: pyruvate -> glycolysis I (from glucose 6-phosphate)
Evidence in the reference record: experimental
References: PMID 12857811

Summary (from the reference record of this pathway):
Acetaldehyde is one of the products that are released by plants into the atmosphere. This compound is reactive and of immense interest to atmospheric chemists, who are not able to account for large amounts of biogenic acetaldehyde [PMID 19538397]. This pathway describes the biosynthesis of acetaldehyde under flooding conditions. Under these conditions acetaldehyde is primarily emmited from the roots. One source of acetaldehyde is ethanol, which is produced under anoxic conditions. The ethanol is reduced to acetaldehyde by alcohol dehydrogenase enzymes. Another source for acetaldehyde is pyruvate. The roots use glycosis as the main source of ATP under flooding, resulting in pyruvate formation. The pyruvate is decarboxylated by the pyruvate decarboxylase (PDC) to form acetaldehyde. Pyruvic decarboxylase (PDC) is essential for the survival of plants under anaerobic conditions [PMID 8806407]. Sequence comparison of cis-regulating signals of acetaldehyde dehydrogenase (adh) from different species such as Nicotiana tabacum, Pisum sativum and Zea mays showed that a short stretch of the promoter region may be involved in the anaerobic regulation of plant adh genes [PMID 3309331].
